Oxidative phosphorylation in Sinorhizobium medicae WSM419

Class: Energy metabolism. Proteins placed by automatic annotation (unreviewed entries).

Member: cytochrome-c oxidase (EC 7.1.1.9). Genes: Smed_0519 (A6U6U5), Smed_2426 (A6UC78), Smed_4762 (A6UIS9), Smed_5926 (A6ULT8), Smed_5935 (A6ULU7), Smed_6355 (A6UMR7)
  4 Fe(II)-[cytochrome c] + O2 + 8 H(+)(in) = 4 Fe(III)-[cytochrome c] + 2 H2O + 4 H(+)(out) [RHEA:11436]
Other members. Genes: Smed_5923 (A6ULT5)
